IMP biosynthesis via de novo pathway in Thiomicrospira cyclica ALM1

Class: Purine metabolism. Proteins placed by automatic annotation (unreviewed entries).

Sub-pathway: IMP from 5-formamido-1-(5-phospho-D-ribosyl)imidazole-4-carboxamide
Step 1 of 1: IMP cyclohydrolase (EC 3.5.4.10); phosphoribosylaminoimidazolecarboxamide formyltransferase (EC 2.1.2.3). Genes: purH (Thicy_0391, F6DAS2)
  IMP + H2O = 5-formamido-1-(5-phospho-D-ribosyl)imidazole-4-carboxamide [RHEA:18445]
  (6R)-10-formyltetrahydrofolate + 5-amino-1-(5-phospho-beta-D-ribosyl)imidazole-4-carboxamide = 5-formamido-1-(5-phospho-D-ribosyl)imidazole-4-carboxamide + (6S)-5,6,7,8-tetrahydrofolate [RHEA:22192]

Sub-pathway: N(1)-(5-phospho-D-ribosyl)glycinamide from 5-phospho-alpha-D-ribose 1-diphosphate
Step 1 of 2: amidophosphoribosyltransferase (EC 2.4.2.14). Genes: purF (Thicy_0628, F6DC14)
  5-phospho-beta-D-ribosylamine + L-glutamate + diphosphate = 5-phospho-alpha-D-ribose 1-diphosphate + L-glutamine + H2O [RHEA:14905]
Step 2 of 2: phosphoribosylamine--glycine ligase (EC 6.3.4.13). Genes: purD (Thicy_0390, F6DAS1)
  5-phospho-beta-D-ribosylamine + glycine + ATP = N(1)-(5-phospho-beta-D-ribosyl)glycinamide + ADP + phosphate + H(+) [RHEA:17453]

Sub-pathway: N(2)-formyl-N(1)-(5-phospho-D-ribosyl)glycinamide from N(1)-(5-phospho-D-ribosyl)glycinamide (10-formyl THF route)
Step 1 of 1: phosphoribosylglycinamide formyltransferase 1 (EC 2.1.2.2). Genes: purN (Thicy_0592, F6DBX8)
  N(1)-(5-phospho-beta-D-ribosyl)glycinamide + (6R)-10-formyltetrahydrofolate = N(2)-formyl-N(1)-(5-phospho-beta-D-ribosyl)glycinamide + (6S)-5,6,7,8-tetrahydrofolate + H(+) [RHEA:15053]

Sub-pathway: N(2)-formyl-N(1)-(5-phospho-D-ribosyl)glycinamide from N(1)-(5-phospho-D-ribosyl)glycinamide (formate route)
Step 1 of 1: phosphoribosylglycinamide formyltransferase 2 (EC 6.3.1.21). Genes: purT (Thicy_0012, F6DB48)
  N(1)-(5-phospho-beta-D-ribosyl)glycinamide + formate + ATP = N(2)-formyl-N(1)-(5-phospho-beta-D-ribosyl)glycinamide + ADP + phosphate + H(+) [RHEA:24829]

Sub-pathway: 5-amino-1-(5-phospho-D-ribosyl)imidazole from N(2)-formyl-N(1)-(5-phospho-D-ribosyl)glycinamide
Step 1 of 2: phosphoribosylformylglycinamidine synthase (EC 6.3.5.3). Genes: purL (Thicy_0834, F6DCM0)
  N(2)-formyl-N(1)-(5-phospho-beta-D-ribosyl)glycinamide + L-glutamine + ATP + H2O = 2-formamido-N(1)-(5-O-phospho-beta-D-ribosyl)acetamidine + L-glutamate + ADP + phosphate + H(+) [RHEA:17129]
Step 2 of 2: phosphoribosylformylglycinamidine cyclo-ligase (EC 6.3.3.1). Genes: purM (Thicy_0593, F6DBX9)
  2-formamido-N(1)-(5-O-phospho-beta-D-ribosyl)acetamidine + ATP = 5-amino-1-(5-phospho-beta-D-ribosyl)imidazole + ADP + phosphate + H(+) [RHEA:23032]

Sub-pathway: 5-amino-1-(5-phospho-D-ribosyl)imidazole-4-carboxylate from 5-amino-1-(5-phospho-D-ribosyl)imidazole (N5-CAIR route)
Step 1 of 2: 5-(carboxyamino)imidazole ribonucleotide synthase (EC 6.3.4.18). Genes: purK (Thicy_1329, F6D9P4)
  5-amino-1-(5-phospho-beta-D-ribosyl)imidazole + hydrogencarbonate + ATP = 5-carboxyamino-1-(5-phospho-D-ribosyl)imidazole + ADP + phosphate + 2 H(+) [RHEA:19317]
Step 2 of 2: 5-(carboxyamino)imidazole ribonucleotide mutase (EC 5.4.99.18). Genes: purE (Thicy_1328, F6D9P3)
  5-carboxyamino-1-(5-phospho-D-ribosyl)imidazole + H(+) = 5-amino-1-(5-phospho-D-ribosyl)imidazole-4-carboxylate [RHEA:13193]

Sub-pathway: 5-amino-1-(5-phospho-D-ribosyl)imidazole-4-carboxamide from 5-amino-1-(5-phospho-D-ribosyl)imidazole-4-carboxylate
Step 1 of 2: phosphoribosylaminoimidazolesuccinocarboxamide synthase (EC 6.3.2.6). Genes: purC (Thicy_0096, F6D941)
  5-amino-1-(5-phospho-D-ribosyl)imidazole-4-carboxylate + L-aspartate + ATP = (2S)-2-[5-amino-1-(5-phospho-beta-D-ribosyl)imidazole-4-carboxamido]succinate + ADP + phosphate + 2 H(+) [RHEA:22628]
Step 2 of 2: adenylosuccinate lyase (EC 4.3.2.2). Genes: Thicy_0663 (F6DC49)
  (2S)-2-[5-amino-1-(5-phospho-beta-D-ribosyl)imidazole-4-carboxamido]succinate = 5-amino-1-(5-phospho-beta-D-ribosyl)imidazole-4-carboxamide + fumarate [RHEA:23920]
  N(6)-(1,2-dicarboxyethyl)-AMP = fumarate + AMP [RHEA:16853]

Sub-pathway: formate from 10-formyl-5,6,7,8-tetrahydrofolate
Step 1 of 1: formyltetrahydrofolate deformylase (EC 3.5.1.10). Genes: purU (Thicy_0057, F6DB93)
  (6R)-10-formyltetrahydrofolate + H2O = (6S)-5,6,7,8-tetrahydrofolate + formate + H(+) [RHEA:19833]
